Lysine biosynthesis - Tepidibacter hydrothermalis
KEGG pathway thyr00300
Organism: Tepidibacter hydrothermalis (Prokaryotes > Bacteria > Clostridia > Tepidibacter)
Derived from the reference map by orthology, which does not show that the pathway is active here.
Class: Metabolism > Amino acid metabolism

Lysine biosynthesis, DAP aminotransferase pathway, aspartate => lysine (module M00527, complete in this genome)
Step 1: L-Aspartate => 4-Phospho-L-aspartate. ATP + L-Aspartate <=> ADP + 4-Phospho-L-aspartate (R00480, EC 2.7.2.4). Catalysed by aspartate kinase: P4S50_03475, dapG (P4S50_06545), P4S50_10915.
Step 2: 4-Phospho-L-aspartate => L-Aspartate 4-semialdehyde. L-Aspartate 4-semialdehyde + Orthophosphate + NADP+ <=> 4-Phospho-L-aspartate + NADPH + H+ (R02291, EC 1.2.1.11). Catalysed by aspartate-semialdehyde dehydrogenase: P4S50_03480, P4S50_04050.
Step 3: L-Aspartate 4-semialdehyde => (2S,4S)-4-Hydroxy-2,3,4,5-tetrahydrodipicolinate. L-Aspartate 4-semialdehyde + Pyruvate <=> (2S,4S)-4-Hydroxy-2,3,4,5-tetrahydrodipicolinate + H2O (R10147, EC 4.3.3.7). Catalysed by 4-hydroxy-tetrahydrodipicolinate synthase: dapA (P4S50_03485), dapA (P4S50_04045).
Step 4: (2S,4S)-4-Hydroxy-2,3,4,5-tetrahydrodipicolinate => 2,3,4,5-Tetrahydrodipicolinate. 2,3,4,5-Tetrahydrodipicolinate + NAD+ + H2O <=> (2S,4S)-4-Hydroxy-2,3,4,5-tetrahydrodipicolinate + NADH + H+ (R04198, EC 1.17.1.8). Catalysed by 4-hydroxy-tetrahydrodipicolinate reductase: dapB (P4S50_03490), dapB (P4S50_04040), dapB (P4S50_12070). Alternatively: 2,3,4,5-Tetrahydrodipicolinate + NADP+ + H2O <=> (2S,4S)-4-Hydroxy-2,3,4,5-tetrahydrodipicolinate + NADPH + H+ (R04199, EC 1.17.1.8). Catalysed by 4-hydroxy-tetrahydrodipicolinate reductase: dapB.
Step 5: 2,3,4,5-Tetrahydrodipicolinate <=> LL-2,6-Diaminoheptanedioate. LL-2,6-Diaminoheptanedioate + 2-Oxoglutarate <=> 2,3,4,5-Tetrahydrodipicolinate + L-Glutamate + H2O (R07613, EC 2.6.1.83). Catalysed by LL-diaminopimelate aminotransferase: P4S50_13735.
Step 6: LL-2,6-Diaminoheptanedioate <=> meso-2,6-Diaminoheptanedioate (R02735, EC 5.1.1.7). Catalysed by diaminopimelate epimerase: dapF (P4S50_12010).
Step 7: meso-2,6-Diaminoheptanedioate => L-Lysine. meso-2,6-Diaminoheptanedioate <=> L-Lysine + CO2 (R00451, EC 4.1.1.20). Catalysed by diaminopimelate decarboxylase: lysA (P4S50_03470).

Lysine biosynthesis, succinyl-DAP pathway, aspartate => lysine (module M00016, partly present)
Step 1: L-Aspartate => 4-Phospho-L-aspartate. Reaction R00480 (P4S50_03475, dapG, P4S50_10915), as in step 1 of module M00527.
Step 2: 4-Phospho-L-aspartate => L-Aspartate 4-semialdehyde. Reaction R02291 (P4S50_03480, P4S50_04050), as in step 2 of module M00527.
Step 3: L-Aspartate 4-semialdehyde => (2S,4S)-4-Hydroxy-2,3,4,5-tetrahydrodipicolinate. Reaction R10147 (dapA), as in step 3 of module M00527.
Step 4: (2S,4S)-4-Hydroxy-2,3,4,5-tetrahydrodipicolinate => 2,3,4,5-Tetrahydrodipicolinate. Reaction R04198 (dapB), as in step 4 of module M00527. Alternatively: Reaction R04199 (dapB), as in step 4 of module M00527.
Step 5: 2,3,4,5-Tetrahydrodipicolinate => N-Succinyl-2-L-amino-6-oxoheptanedioate. Succinyl-CoA + 2,3,4,5-Tetrahydrodipicolinate + H2O <=> CoA + N-Succinyl-2-L-amino-6-oxoheptanedioate (R04365, EC 2.3.1.117). Catalysed by 2,3,4,5-tetrahydropyridine-2,6-dicarboxylate N-succinyltransferase: dapD (P4S50_03495), dapD (P4S50_04035).
Step 6: N-Succinyl-2-L-amino-6-oxoheptanedioate <=> N-Succinyl-LL-2,6-diaminoheptanedioate. N-Succinyl-LL-2,6-diaminoheptanedioate + 2-Oxoglutarate <=> N-Succinyl-2-L-amino-6-oxoheptanedioate + L-Glutamate (R04475, EC 2.6.1.17). Catalysed by acetylornithine/N-succinyldiaminopimelate aminotransferase: P4S50_09515.
Step 7: N-Succinyl-LL-2,6-diaminoheptanedioate => LL-2,6-Diaminoheptanedioate. Reaction R02734. No gene is listed for this step.
Step 8: LL-2,6-Diaminoheptanedioate <=> meso-2,6-Diaminoheptanedioate. Reaction R02735 (dapF), as in step 6 of module M00527.
Step 9: meso-2,6-Diaminoheptanedioate => L-Lysine. Reaction R00451 (lysA), as in step 7 of module M00527.

Further reactions
* 2-Oxoadipate <=> L-2-Aminoadipate. L-2-Aminoadipate + 2-Oxoglutarate <=> 2-Oxoadipate + L-Glutamate (R01939, EC 2.6.1.39). Catalysed by 2-aminoadipate transaminase: P4S50_18245.
* N6-Acetyl-LL-2,6-diaminoheptanedioate <=> LL-2,6-Diaminoheptanedioate. N6-Acetyl-LL-2,6-diaminoheptanedioate + H2O <=> Acetate + LL-2,6-Diaminoheptanedioate (R02733, EC 3.5.1.47). Catalysed by N-acetyldiaminopimelate deacetylase: P4S50_04055.
* meso-2,6-Diaminoheptanedioate => UDP-N-acetylmuramoyl-L-alanyl-gamma-D-glutamyl-meso-2,6-diaminopimelate. ATP + UDP-N-acetylmuramoyl-L-alanyl-D-glutamate + meso-2,6-Diaminoheptanedioate <=> ADP + Orthophosphate + UDP-N-acetylmuramoyl-L-alanyl-gamma-D-glutamyl-meso-2,6-diaminopimelate (R02788, EC 6.3.2.13). Catalysed by UDP-N-acetylmuramoyl-L-alanyl-D-glutamate--2,6-diaminopimelate ligase: P4S50_12255.
* UDP-N-acetylmuramoyl-L-alanyl-gamma-D-glutamyl-meso-2,6-diaminopimelate => UDP-N-acetylmuramoyl-L-alanyl-D-glutamyl-6-carboxy-L-lysyl-D-alanyl-D-alanine. ATP + UDP-N-acetylmuramoyl-L-alanyl-gamma-D-glutamyl-meso-2,6-diaminopimelate + D-Alanyl-D-alanine <=> ADP + Orthophosphate + UDP-N-acetylmuramoyl-L-alanyl-D-glutamyl-6-carboxy-L-lysyl-D-alanyl-D-alanine (R04617, EC 6.3.2.10). Catalysed by UDP-N-acetylmuramoyl-tripeptide--D-alanyl-D-alanine ligase: P4S50_12250.
* L-Homoserine <=> L-Aspartate 4-semialdehyde. L-Homoserine + NAD+ <=> L-Aspartate 4-semialdehyde + NADH + H+ (R01773, EC 1.1.1.3). Catalysed by homoserine dehydrogenase: P4S50_04575, P4S50_10920.
* L-Homoserine <=> L-Aspartate 4-semialdehyde. L-Homoserine + NADP+ <=> L-Aspartate 4-semialdehyde + NADPH + H+ (R01775, EC 1.1.1.3). Catalysed by homoserine dehydrogenase: P4S50_04575, P4S50_10920.

Modules complete in this genome
* Lysine biosynthesis, DAP aminotransferase pathway, aspartate => lysine (M00527)
